A KEGG organism pathway
Organism: Paraoerskovia sediminicola (Prokaryotes > Bacteria > Actinomycetota > Paraoerskovia)
The steps and any description are KEGG's general ones. This genome's genes are matched to them by orthology.

[Genes]
- rpoB (GCM125_05100): DNA-directed RNA polymerase subunit beta [K03043; EC 2.7.7.6]
- rpoC (GCM125_05090): DNA-directed RNA polymerase subunit beta' [K03046; EC 2.7.7.6]
- rpoA (GCM125_04740): DNA-directed RNA polymerase subunit alpha [K03040; EC 2.7.7.6]
- rpoZ (GCM125_29630): DNA-directed RNA polymerase subunit omega [K03060; EC 2.7.7.6]

The pathway described above: RNA polymerase - Paraoerskovia sediminicola
KEGG pathway psek03020
Class: Genetic Information Processing > Transcription
